Pyruvate oxidation in Sediminicola YIK13

Genome GCF_001430825.1 (Bacteroidota); 3 of 10 orthologous groups present.

- AcoB, Pyruvate/2-oxoglutarate/acetoin dehydrogenase complex, dehydrogenase (E1) component, beta subunit (COG0022; EC 1.2.4.1): SB49_RS03575 (WP_062053918.1, 803 aa), SB49_RS03735 (WP_062053978.1, 658 aa), SB49_RS15140 (WP_062058340.1, 325 aa)
- AceF, Pyruvate/2-oxoglutarate dehydrogenase complex, dihydrolipoamide acyltransferase (E2) component (COG0508; EC 2.3.1.12): SB49_RS01180 (WP_062053079.1, 449 aa), SB49_RS09040 (WP_062055847.1, 552 aa), SB49_RS10825 (WP_082591161.1, 111 aa), SB49_RS14465 (WP_062057980.1, 409 aa)
- AcoA, TPP-dependent pyruvate or acetoin dehydrogenase subunit alpha (COG1071; EC 1.2.4.1): SB49_RS03575 (WP_062053918.1, 803 aa), SB49_RS03735 (WP_062053978.1, 658 aa), SB49_RS09045 (WP_062055849.1, 332 aa)
Not found in this genome: PorA (COG0674), PorB (COG1013), PorG (COG1014), PorD (COG1144), PflD (COG1882), AceE (COG2609), PDC1 (COG3961)
